RNA degradation - Oceanihabitans sp. IOP_32
KEGG pathway oci03018
Organism: Oceanihabitans sp. IOP_32 (Prokaryotes > Bacteria > Bacteroidota > Oceanihabitans)
Derived from the reference map by orthology, which does not show that the pathway is active here.
Only part of this genome's gene assignments is listed here.
Class: Genetic Information Processing > Folding, sorting and degradation

## Genes
FEZ18_08540: 6-phosphofructokinase [K00850; EC 2.7.1.11]
pfkA (FEZ18_11865): 6-phosphofructokinase [K00850; EC 2.7.1.11]
ppk1 (FEZ18_12640): polyphosphate kinase 1 [K00937; EC 2.7.4.1]
FEZ18_11615: polyribonucleotide nucleotidyltransferase [K00962; EC 2.7.7.8]
FEZ18_13690: HD domain-containing protein [K00970; EC 2.7.7.19]
FEZ18_02965: phosphopyruvate hydratase [K01689; EC 4.2.1.11]
FEZ18_01975: RecQ family ATP-dependent DNA helicase [K03654; EC 5.6.2.4]
FEZ18_12825: ATP-dependent DNA helicase RecQ [K03654; EC 5.6.2.4]
dnaK (FEZ18_12755): molecular chaperone DnaK [K04043]
groL (FEZ18_09125): chaperonin GroEL [K04077; EC 5.6.1.7]
FEZ18_08880: DEAD/DEAH box helicase [K05592; EC 5.6.2.7]
FEZ18_13445: DEAD/DEAH box helicase [K05592; EC 5.6.2.7]
FEZ18_01515: DEAD/DEAH box helicase [K11927; EC 5.6.2.7]
FEZ18_09595: DEAD/DEAH box helicase [K11927; EC 5.6.2.7]
FEZ18_10315: DEAD/DEAH box helicase [K11927; EC 5.6.2.7]
FEZ18_06450: RNB domain-containing ribonuclease [K12573; EC 3.1.13.1]
rny (FEZ18_12050): ribonucrease Y [K18682; EC 3.1.-.-]
